A KEGG organism pathway
Organism: Leopardus geoffroyi (Geoffroy's cat) (Eukaryotes > Animals > Mammals > Carnivora)
Projected from a reference pathway through KEGG orthologs, so not all of it need apply to this organism.

## Interactions and regulation (reference wiring, genes placed by orthology)
* CACNA1G/CACNA1H/CACNA1I is linked to TRPC1/TRPC4/TRPC5 (relation type not given).
* GABBR2/GABBR1 is linked to KCNJ11 group (KCNJ11, KCNJ3, KCNJ6, KCNJ9, KCNJ5) (relation type not given).
* Estradiol-17beta is linked to KISS1 (relation type not given).
* KISS1 is linked to KISS1R (relation type not given).
* KISS1R is linked to GNAQ/GNA11, PIK3R1 group (PIK3R1, PIK3R2, PIK3CD, PIK3CA, PIK3CB, 123597809 [PIK3R1_2_3]) and ARRB1/ARRB2 (relation type not given).
* GNAQ/GNA11 is linked to PLCB1 group (PLCB1, PLCB4, PLCB2, PLCB3) (relation type not given).
* PLCB1 group is linked to Diacylglycerol and D-myo-Inositol 1,4,5-trisphosphate (relation type not given).
* Diacylglycerol is linked to PRKCA/PRKCB/PRKCG, TRPC1/TRPC4/TRPC5 and KCNJ11 group (relation type not given).
* PRKCA/PRKCB/PRKCG is linked to HRAS/KRAS/NRAS and KCNN1 group (KCNN1, KCNN2, KCNN3, KCNN4) (relation type not given).
* HRAS/KRAS/NRAS is linked to RAF1 (relation type not given).
* RAF1 is linked to MAP2K1/MAP2K2 (relation type not given).
* MAP2K1/MAP2K2 is linked to MAPK1/MAPK3 (relation type not given).
* MAPK1/MAPK3 is linked to GNRH1/123580429 [GNRH] (relation type not given).
* D-myo-Inositol 1,4,5-trisphosphate is linked to ITPR1/ITPR2/ITPR3 (relation type not given).
* ITPR1/ITPR2/ITPR3 is linked to Calcium cation (relation type not given).
* Calcium cation is linked to PRKCA/PRKCB/PRKCG (relation type not given).
* ARRB1/ARRB2 is linked to MAPK1/MAPK3 (relation type not given).
* PIK3R1 group is linked to AKT2/AKT1/AKT3 (relation type not given).
* AKT2/AKT1/AKT3 is linked to GNRH1/123580429 [GNRH] (relation type not given).
* Testosterone is linked to KISS1 (relation type not given).
* Estradiol-17beta is linked to ESR2 and GPER1 (relation type not given).
* ESR2 is linked to CACNA1G, CACNA1H and CACNA1I (relation type not given).

## Genes
* PIK3CD (123599786): phosphatidylinositol-4,5-bisphosphate 3-kinase catalytic subunit alpha/beta/delta [K00922; EC 2.7.1.153]
* PIK3CA (123611221): phosphatidylinositol-4,5-bisphosphate 3-kinase catalytic subunit alpha/beta/delta [K00922; EC 2.7.1.153]
* PIK3CB (123611503): phosphatidylinositol-4,5-bisphosphate 3-kinase catalytic subunit alpha/beta/delta [K00922; EC 2.7.1.153]
* 123597809: phosphoinositide-3-kinase regulatory subunit alpha/beta/delta [K02649]
* PIK3R1 (123606583): phosphoinositide-3-kinase regulatory subunit alpha/beta/delta [K02649]
* PIK3R2 (123607407): phosphoinositide-3-kinase regulatory subunit alpha/beta/delta [K02649]
* PRKCA (123603949): classical protein kinase C alpha type [K02677; EC 2.7.11.13]
* HRAS (123602147): GTPase HRas [K02833]
* GPER1 (123589072): G-protein coupled estrogen receptor 1 [K04246]
* RAF1 (123605995): RAF proto-oncogene serine/threonine-protein kinase [K04366; EC 2.7.11.1]
* MAP2K1 (123582852): mitogen-activated protein kinase kinase 1 [K04368; EC 2.7.12.2]
* MAP2K2 (123605114): mitogen-activated protein kinase kinase 2 [K04369; EC 2.7.12.2]
* MAPK1 (123587689): mitogen-activated protein kinase 1/3 [K04371; EC 2.7.11.24]
* MAPK3 (123589819): mitogen-activated protein kinase 1/3 [K04371; EC 2.7.11.24]
* ARRB1 (123601156): beta-arrestin [K04439]
* ARRB2 (123604275): beta-arrestin [K04439]
* AKT2 (123578945): RAC serine/threonine-protein kinase [K04456; EC 2.7.11.1]
* AKT1 (123584351): RAC serine/threonine-protein kinase [K04456; EC 2.7.11.1]
* AKT3 (123585219): RAC serine/threonine-protein kinase [K04456; EC 2.7.11.1]
* GABBR2 (123593758): gamma-aminobutyric acid type B receptor [K04615]
* GABBR1 (123607905): gamma-aminobutyric acid type B receptor [K04615]
* GNAQ (123593351): guanine nucleotide-binding protein G(q) subunit alpha [K04634]
* GNA11 (123605082): guanine nucleotide-binding protein subunit alpha-11 [K04635]
* CACNA1C (123591276): voltage-dependent calcium channel L type alpha-1C [K04850]
* CACNA1D (123605748): voltage-dependent calcium channel L type alpha-1D [K04851]
* CACNA1F (123595280): voltage-dependent calcium channel L type alpha-1F [K04853]
* CACNA1G (123603458): voltage-dependent calcium channel T type alpha-1G [K04854]
* CACNA1H (123588713): voltage-dependent calcium channel T type alpha-1H [K04855]
* CACNA1I (123591506): voltage-dependent calcium channel T type alpha-1I [K04856]
* CACNA1S (123586917): voltage-dependent calcium channel L type alpha-1S [K04857]
* KCNN1 (123607397): potassium intermediate/small conductance calcium-activated channel subfamily N member 1 [K04942]
* KCNN2 (123601986): potassium intermediate/small conductance calcium-activated channel subfamily N member 2 [K04943]
* KCNN3 (123586708): potassium intermediate/small conductance calcium-activated channel subfamily N member 3 [K04944]
* KCNN4 (123578834): potassium intermediate/small conductance calcium-activated channel subfamily N member 4 [K04945]
* HCN1 (123576914): hyperpolarization activated cyclic nucleotide-gated potassium channel 1 [K04954]
* HCN2 (123604948): hyperpolarization activated cyclic nucleotide-gated potassium channel 2 [K04955]
* HCN3 (123585834): hyperpolarization activated cyclic nucleotide-gated potassium channel 3 [K04956]
* ITPR1 (123605915): inositol 1,4,5-triphosphate receptor type 1 [K04958]
* ITPR2 (123590145): inositol 1,4,5-triphosphate receptor type 2 [K04959]
* ITPR3 (123608252): inositol 1,4,5-triphosphate receptor type 3 [K04960]
* TRPC1 (123611464): transient receptor potential cation channel subfamily C member 1 [K04964]
* TRPC4 (123596252): transient receptor potential cation channel subfamily C member 4 [K04967]
* TRPC5 (123594568): transient receptor potential cation channel subfamily C member 5 [K04968]
* KCNJ3 (123598942): potassium inwardly-rectifying channel subfamily J member 3 [K04997]
* KCNJ5 (123600928): potassium inwardly-rectifying channel subfamily J member 5 [K04999]
* KCNJ6 (123610582): potassium inwardly-rectifying channel subfamily J member 6 [K05000]
* KCNJ9 (123586155): potassium inwardly-rectifying channel subfamily J member 9 [K05002]
* KCNJ11 (123601435): potassium inwardly-rectifying channel subfamily J member 11 [K05004]
* 123580429: gonadotropin-releasing hormone [K05252]
* GNRH1 (123587189): gonadotropin-releasing hormone [K05252]
* PLCB1 (123580491): phosphatidylinositol phospholipase C, beta [K05858; EC 3.1.4.11]
* PLCB4 (123580494): phosphatidylinositol phospholipase C, beta [K05858; EC 3.1.4.11]
* PLCB2 (123583174): phosphatidylinositol phospholipase C, beta [K05858; EC 3.1.4.11]
* PLCB3 (123601890): phosphatidylinositol phospholipase C, beta [K05858; EC 3.1.4.11]
* SPP1 (123595542): secreted phosphoprotein 1 [K06250]
* KRAS (123591324): GTPase KRas [K07827]
* NRAS (123598503): GTPase NRas [K07828]
* KISS1R (123604973): KISS1 receptor [K08374]
* LHB (123578504): lutropin subunit beta [K08521]
* CGA (123608697): glycoprotein hormones alpha chain [K08522]
* ESR2 (123583978): estrogen receptor beta [K08551]
* PRKCB (123589468): classical protein kinase C beta type [K19662; EC 2.7.11.13]
* PRKCG (123578626): classical protein kinase C gamma type [K19663; EC 2.7.11.13]
* KISS1 (123586835): metastasis-suppressor KiSS-1 [K23140]

This pathway is GnRH secretion - Leopardus geoffroyi (Geoffroy's cat).
KEGG pathway lgf04929
Class: Organismal Systems > Endocrine system

Hypothalamic gonadotropin-releasing hormone (GnRH) neurons are key regulators of reproduction. They release GnRH into the portal circulation. In turn, GnRH stimulates the pituitary gland to secrete follicle-stimulating hormone and luteinizing hormone (LH) to regulate gonadal functions. Gonadal steroids provide feedback to regulate GnRH release. GnRH neurons express the kisspeptin receptor, GPR 54, and kisspeptins potently stimulate the release of GnRH by depolarising and inducing sustained action potential firing in GnRH neurons. It is also demonstrated that Kisspeptin-GPR54 system positively regulates the GnRH expression  with a time course consistent with activation of Akt and MAP kinase signaling pathways.
